Organism: Phnomibacter ginsenosidimutans. Proteins placed by automatic annotation (unreviewed entries).

Sub-pathway: IMP from hypoxanthine
Step 1 of 1: hypoxanthine phosphoribosyltransferase (EC 2.4.2.8). Genes: hpt (GLV81_03720, A0A6I6G5S6)
  IMP + diphosphate = hypoxanthine + 5-phospho-alpha-D-ribose 1-diphosphate [RHEA:17973]
  GMP + diphosphate = guanine + 5-phospho-alpha-D-ribose 1-diphosphate [RHEA:25424]

Pathway: IMP biosynthesis via salvage pathway (purine metabolism) in Phnomibacter ginsenosidimutans.
